# Histidine metabolism - Roseburia faecis
KEGG pathway rfc00340
Organism: Roseburia faecis (Prokaryotes > Bacteria > Clostridia > Roseburia)
Genes are placed on KEGG's reference pathway by orthology. The organism may not use every step.
Class: Metabolism > Amino acid metabolism

[Histidine biosynthesis, PRPP => histidine (module M00026, partly present)]
1) 5-Phospho-alpha-D-ribose 1-diphosphate <=> 1-(5-Phospho-D-ribosyl)-ATP. 1-(5-Phospho-D-ribosyl)-ATP + Diphosphate <=> ATP + 5-Phospho-alpha-D-ribose 1-diphosphate (R01071, EC 2.4.2.17). Catalysed by ATP phosphoribosyltransferase: hisG (ACIRUI_03145); ATP phosphoribosyltransferase regulatory subunit: hisZ (ACIRUI_03140).
2) 1-(5-Phospho-D-ribosyl)-ATP => Phosphoribosyl-AMP. Reaction R04035. No gene is listed for this step.
3) Phosphoribosyl-AMP => 5-(5-Phospho-D-ribosylaminoformimino)-1-(5-phosphoribosyl)-imidazole-4-carboxamide. Reaction R04037. No gene is listed for this step.
4) 5-(5-Phospho-D-ribosylaminoformimino)-1-(5-phosphoribosyl)-imidazole-4-carboxamide => N-(5'-Phospho-D-1'-ribulosylformimino)-5-amino-1-(5''-phospho-D-ribosyl)-4-imidazolecarboxamide. Reaction R04640. No gene is listed for this step.
5) N-(5'-Phospho-D-1'-ribulosylformimino)-5-amino-1-(5''-phospho-D-ribosyl)-4-imidazolecarboxamide => D-erythro-1-(Imidazol-4-yl)glycerol 3-phosphate. N-(5'-Phospho-D-1'-ribulosylformimino)-5-amino-1-(5''-phospho-D-ribosyl)-4-imidazolecarboxamide + L-Glutamine <=> D-erythro-1-(Imidazol-4-yl)glycerol 3-phosphate + 1-(5'-Phosphoribosyl)-5-amino-4-imidazolecarboxamide + L-Glutamate (R04558, EC 4.3.2.10). Catalysed by imidazole glycerol-phosphate synthase subunit HisF: hisIE (ACIRUI_03160), hisF (ACIRUI_05025), hisA (ACIRUI_06555); imidazole glycerol-phosphate synthase subunit HisH: hisH (ACIRUI_05030).
6) D-erythro-1-(Imidazol-4-yl)glycerol 3-phosphate => 3-(Imidazol-4-yl)-2-oxopropyl phosphate. D-erythro-1-(Imidazol-4-yl)glycerol 3-phosphate <=> 3-(Imidazol-4-yl)-2-oxopropyl phosphate + H2O (R03457, EC 4.2.1.19). Catalysed by imidazoleglycerol-phosphate dehydratase: hisB (ACIRUI_03155).
7) 3-(Imidazol-4-yl)-2-oxopropyl phosphate <=> L-Histidinol phosphate. L-Histidinol phosphate + 2-Oxoglutarate <=> 3-(Imidazol-4-yl)-2-oxopropyl phosphate + L-Glutamate (R03243, EC 2.6.1.9). Catalysed by histidinol-phosphate aminotransferase: hisC (ACIRUI_00720).
8) L-Histidinol phosphate => L-Histidinol. L-Histidinol phosphate + H2O <=> L-Histidinol + Orthophosphate (R03013, EC 3.1.3.15). Catalysed by histidinol-phosphatase (PHP family): ACIRUI_00575, ACIRUI_08830.
9) L-Histidinol => L-Histidinal. L-Histidinol + NAD+ <=> L-Histidinal + NADH + H+ (R03012, EC 1.1.1.23). Catalysed by histidinol dehydrogenase: hisD (ACIRUI_03150).
10) L-Histidinal => L-Histidine. L-Histidinal + H2O + NAD+ <=> L-Histidine + NADH + H+ (R01163, EC 1.1.1.23). Catalysed by histidinol dehydrogenase: hisD.
